N-acetylmuramate degradation in Citrobacter arsenatis

Class: Amino-sugar metabolism. Proteins placed by automatic annotation (unreviewed entries).

Member: N-acetylmuramic acid 6-phosphate etherase (EC 4.2.1.126). Genes: murQ (E1B03_19790, A0A4P6WU64)
  N-acetyl-D-muramate 6-phosphate + H2O = N-acetyl-D-glucosamine 6-phosphate + (R)-lactate [RHEA:26410]
